A KEGG organism pathway
Organism: Cronobacter dublinensis (Prokaryotes > Bacteria > Enterobacteria > Cronobacter)
The steps and any description are KEGG's general ones. This genome's genes are matched to them by orthology.

[Reactions]
- Cyclohexane-1-carboxylate => trans-4-Hydroxycyclohexanecarboxylate. Cyclohexane-1-carboxylate + 2 Reduced ferredoxin + Oxygen + 2 H+ <=> trans-4-Hydroxycyclohexanecarboxylate + 2 Oxidized ferredoxin + H2O (R13327, EC 1.14.15.40). Catalysed by ferredoxin, 2Fe-2S: AFK67_15200.
- 2-Hydroxymuconate <=> gamma-Oxalocrotonate (R03966, EC 5.3.2.6). Catalysed by 4-oxalocrotonate tautomerase: AFK67_09740.
- 3-Oxoadipyl-CoA => Succinyl-CoA + Acetyl-CoA. Succinyl-CoA + Acetyl-CoA <=> CoA + 3-Oxoadipyl-CoA (R00829, EC 2.3.1.16). Catalysed by acetyl-CoA acyltransferase: fadA (AFK67_01530), fadI (AFK67_14455).
- 2-Carboxy-2,5-dihydro-5-oxofuran-2-acetate <=> 2-Oxo-2,3-dihydrofuran-5-acetate. 2-Carboxy-2,5-dihydro-5-oxofuran-2-acetate <=> 2-Oxo-2,3-dihydrofuran-5-acetate + CO2 (R03470, EC 4.1.1.44). Catalysed by 4-carboxymuconolactone decarboxylase: AFK67_15265, AFK67_05625.
- 3-Hydroxypimeloyl-CoA => 3-Oxopimeloyl-CoA. 3-Hydroxypimeloyl-CoA + NAD+ <=> 3-Oxopimeloyl-CoA + NADH + H+ (R05305, EC 1.1.1.35). Catalysed by 3-hydroxyacyl-CoA dehydrogenase / enoyl-CoA hydratase / 3-hydroxybutyryl-CoA epimerase: fadJ (AFK67_14450); 3-hydroxyacyl-CoA dehydrogenase / enoyl-CoA hydratase / 3-hydroxybutyryl-CoA epimerase / enoyl-CoA isomerase: fadB (AFK67_01535).
- 3-Oxopimeloyl-CoA => Glutaryl-CoA. 3-Oxopimeloyl-CoA + CoA <=> Glutaryl-CoA + Acetyl-CoA (R05586, EC 2.3.1.16). Catalysed by acetyl-CoA acyltransferase: fadA, fadI.
- Crotonoyl-CoA => (S)-3-Hydroxybutanoyl-CoA. (S)-3-Hydroxybutanoyl-CoA <=> Crotonoyl-CoA + H2O (R03026, EC 4.2.1.17). Catalysed by 3-hydroxyacyl-CoA dehydrogenase / enoyl-CoA hydratase / 3-hydroxybutyryl-CoA epimerase: fadJ; 3-hydroxyacyl-CoA dehydrogenase / enoyl-CoA hydratase / 3-hydroxybutyryl-CoA epimerase / enoyl-CoA isomerase: fadB.
- Acetoacetyl-CoA => Acetyl-CoA. 2 Acetyl-CoA <=> CoA + Acetoacetyl-CoA (R00238, EC 2.3.1.16, 2.3.1.9). Catalysed by acetyl-CoA C-acetyltransferase: AFK67_16840; acetyl-CoA acyltransferase: fadA, fadI.

The pathway described above: Benzoate degradation - Cronobacter dublinensis
KEGG pathway cdm00362
Class: Metabolism > Xenobiotics biodegradation and metabolism
